Organism: Lonsdalea quercina. Proteins placed by automatic annotation (unreviewed entries).

Sub-pathway: IMP from 5-formamido-1-(5-phospho-D-ribosyl)imidazole-4-carboxamide
Step 1 of 1: IMP cyclohydrolase (EC 3.5.4.10); phosphoribosylaminoimidazolecarboxamide formyltransferase (EC 2.1.2.3). Genes: purH (SAMN02982996_03301, A0A1H4FY87)
  IMP + H2O = 5-formamido-1-(5-phospho-D-ribosyl)imidazole-4-carboxamide [RHEA:18445]
  (6R)-10-formyltetrahydrofolate + 5-amino-1-(5-phospho-beta-D-ribosyl)imidazole-4-carboxamide = 5-formamido-1-(5-phospho-D-ribosyl)imidazole-4-carboxamide + (6S)-5,6,7,8-tetrahydrofolate [RHEA:22192]

Sub-pathway: N(1)-(5-phospho-D-ribosyl)glycinamide from 5-phospho-alpha-D-ribose 1-diphosphate
Step 1 of 2: amidophosphoribosyltransferase (EC 2.4.2.14). Genes: purF (SAMN02982996_01255, A0A1H3ZNK8)
  5-phospho-beta-D-ribosylamine + L-glutamate + diphosphate = 5-phospho-alpha-D-ribose 1-diphosphate + L-glutamine + H2O [RHEA:14905]
Step 2 of 2: phosphoribosylamine--glycine ligase (EC 6.3.4.13). Genes: purD (SAMN02982996_03300, A0A1H4FY43)
  5-phospho-beta-D-ribosylamine + glycine + ATP = N(1)-(5-phospho-beta-D-ribosyl)glycinamide + ADP + phosphate + H(+) [RHEA:17453]

Sub-pathway: N(2)-formyl-N(1)-(5-phospho-D-ribosyl)glycinamide from N(1)-(5-phospho-D-ribosyl)glycinamide (10-formyl THF route)
Step 1 of 1: phosphoribosylglycinamide formyltransferase 1 (EC 2.1.2.2). Genes: purN (SAMN02982996_00314, A0A1H3W300)
  N(1)-(5-phospho-beta-D-ribosyl)glycinamide + (6R)-10-formyltetrahydrofolate = N(2)-formyl-N(1)-(5-phospho-beta-D-ribosyl)glycinamide + (6S)-5,6,7,8-tetrahydrofolate + H(+) [RHEA:15053]

Sub-pathway: N(2)-formyl-N(1)-(5-phospho-D-ribosyl)glycinamide from N(1)-(5-phospho-D-ribosyl)glycinamide (formate route)
Step 1 of 1: phosphoribosylglycinamide formyltransferase 2 (EC 6.3.1.21). Genes: purT (SAMN02982996_00613, A0A1H3XFP8)
  N(1)-(5-phospho-beta-D-ribosyl)glycinamide + formate + ATP = N(2)-formyl-N(1)-(5-phospho-beta-D-ribosyl)glycinamide + ADP + phosphate + H(+) [RHEA:24829]

Sub-pathway: 5-amino-1-(5-phospho-D-ribosyl)imidazole from N(2)-formyl-N(1)-(5-phospho-D-ribosyl)glycinamide
Step 1 of 2: phosphoribosylformylglycinamidine synthase (EC 6.3.5.3). Genes: purL (SAMN02982996_03128, A0A1H4FNT0)
  N(2)-formyl-N(1)-(5-phospho-beta-D-ribosyl)glycinamide + L-glutamine + ATP + H2O = 2-formamido-N(1)-(5-O-phospho-beta-D-ribosyl)acetamidine + L-glutamate + ADP + phosphate + H(+) [RHEA:17129]
Step 2 of 2: phosphoribosylformylglycinamidine cyclo-ligase (EC 6.3.3.1). Genes: purM (SAMN02982996_00313, A0A1H3W504)
  2-formamido-N(1)-(5-O-phospho-beta-D-ribosyl)acetamidine + ATP = 5-amino-1-(5-phospho-beta-D-ribosyl)imidazole + ADP + phosphate + H(+) [RHEA:23032]

Sub-pathway: 5-amino-1-(5-phospho-D-ribosyl)imidazole-4-carboxylate from 5-amino-1-(5-phospho-D-ribosyl)imidazole (N5-CAIR route)
Step 1 of 2: 5-(carboxyamino)imidazole ribonucleotide synthase (EC 6.3.4.18). Genes: purK (SAMN02982996_01353, A0A1H3ZY80)
  5-amino-1-(5-phospho-beta-D-ribosyl)imidazole + hydrogencarbonate + ATP = 5-carboxyamino-1-(5-phospho-D-ribosyl)imidazole + ADP + phosphate + 2 H(+) [RHEA:19317]
Step 2 of 2: 5-(carboxyamino)imidazole ribonucleotide mutase (EC 5.4.99.18). Genes: purE (SAMN02982996_01352, A0A1H3ZYH1)
  5-carboxyamino-1-(5-phospho-D-ribosyl)imidazole + H(+) = 5-amino-1-(5-phospho-D-ribosyl)imidazole-4-carboxylate [RHEA:13193]

Sub-pathway: 5-amino-1-(5-phospho-D-ribosyl)imidazole-4-carboxamide from 5-amino-1-(5-phospho-D-ribosyl)imidazole-4-carboxylate
Step 1 of 2: phosphoribosylaminoimidazolesuccinocarboxamide synthase (EC 6.3.2.6). Genes: purC (SAMN02982996_00303, A0A1H3W4B6)
  5-amino-1-(5-phospho-D-ribosyl)imidazole-4-carboxylate + L-aspartate + ATP = (2S)-2-[5-amino-1-(5-phospho-beta-D-ribosyl)imidazole-4-carboxamido]succinate + ADP + phosphate + 2 H(+) [RHEA:22628]
Step 2 of 2: adenylosuccinate lyase (EC 4.3.2.2). Genes: SAMN02982996_00642 (A0A1H3XGJ6)
  (2S)-2-[5-amino-1-(5-phospho-beta-D-ribosyl)imidazole-4-carboxamido]succinate = 5-amino-1-(5-phospho-beta-D-ribosyl)imidazole-4-carboxamide + fumarate [RHEA:23920]
  N(6)-(1,2-dicarboxyethyl)-AMP = fumarate + AMP [RHEA:16853]

Sub-pathway: formate from 10-formyl-5,6,7,8-tetrahydrofolate
Step 1 of 1: formyltetrahydrofolate deformylase (EC 3.5.1.10). Genes: purU (SAMN02982996_00729, A0A1H3XPM2)
  (6R)-10-formyltetrahydrofolate + H2O = (6S)-5,6,7,8-tetrahydrofolate + formate + H(+) [RHEA:19833]

Pathway: IMP biosynthesis via de novo pathway (purine metabolism) in Lonsdalea quercina.
